One subsystem of EMBL GEMs Polaromonas jejuensis NBRC 106434, a genome-scale metabolic model of Polaromonas jejuensis NBRC 106434: 12 reactions and 13 genes.
The model file names no subsystems; reactions are grouped by the subsystem or pathway that their identifiers have in BiGG, VMH, KEGG or MetaCyc, so a group may be only a fragment of its pathway.

1. Alkaline phosphatase  Dihydroneopterin, EC 3.1.3.1
   2-Amino-4-hydroxy-6-(erythro-1,2,3-trihydroxypropyl)dihydropteridine triphosphate + 3 H2O => Dihydroneopterin + 2 H+ + 3 Phosphate  (cytosol)
   Genes: WP_068832190.1

2. Folate reductase, EC 1.5.1.3
   NADPH + Folate => 7,8-Dihydrofolate + NADP+  (cytosol)
   Genes: WP_068834243.1

3. Glycolaldehyde dehydrogenase, EC 1.2.1.21
   Glycolaldehyde + H2O + NAD+ => Glycolate + 2 H+ + NADH  (cytosol)
   Genes: WP_068831976.1 or WP_068834514.1 or WP_068835963.1

4. 2-amino-4-hydroxy-6-hydroxymethyldihydropteridine diphosphokinase
   ATP + 2 Amino 4 hydroxy 6 hydroxymethyl 7 8 dihydropteridine => AMP + H+ + 2 Amino 4 hydroxy 6 hydroxymethyl 7 8 dihydropteridine diphosphate  (cytosol)
   Genes: WP_068831865.1

5. Dihydropteroate synthase, EC 2.5.1.15
   4-Aminobenzoate + 2 Amino 4 hydroxy 6 hydroxymethyl 7 8 dihydropteridine diphosphate => Dihydropteroate + Diphosphate  (cytosol)
   Genes: WP_068831865.1 or WP_068832556.1

6. Methylenetetrahydrofolate dehydrogenase (NADP), EC 1.5.1.5
   5,10-Methylenetetrahydrofolate + NADP+ <=> 5,10-Methenyltetrahydrofolate + NADPH  (cytosol)
   Genes: WP_068834609.1

7. Methenyltetrahydrofolate cyclohydrolase, EC 3.5.4.9
   H2O + 5,10-Methenyltetrahydrofolate <=> 10-Formyltetrahydrofolate + H+  (cytosol)
   Genes: WP_068834609.1

8. Formyltetrahydrofolate deformylase, EC 3.5.1.10
   10-Formyltetrahydrofolate + H2O => Formate + H+ + 5,6,7,8-Tetrahydrofolate  (cytosol)
   Genes: WP_068836013.1

9. Tetrahydrofolate aminomethyltransferase, EC 2.1.2.10
   H2O + 5,10-Methenyltetrahydrofolate => 5-Formyltetrahydrofolate + H+  (cytosol)
   Genes: WP_068832108.1

10. Aminomethyltransferase, EC 2.1.2.10
   5-Formyltetrahydrofolate + H+ => H2O + 5,10-Methenyltetrahydrofolate  (cytosol)
   Genes: WP_068835796.1

11. Methylenetetrahydrofolate dehydrogenase  NAD, EC 1.5.1.15
   5,10-Methylenetetrahydrofolate + NAD+ => 5,10-Methenyltetrahydrofolate + NADH  (cytosol)
   Genes: WP_068833414.1

12. 5 10 methylenetetrahydrofolatereductase  NADPH, EC 1.5.1.20
   2 H+ + 5,10-Methylenetetrahydrofolate + NADPH => 5-Methyltetrahydrofolate + NADP+  (cytosol)
   Genes: WP_068835086.1

Genes: WP_068832190.1, WP_068831865.1, WP_068832556.1, WP_068834243.1, WP_068835796.1, WP_068836013.1, WP_068831976.1, WP_068834514.1, WP_068835963.1, WP_068834609.1, WP_068833414.1, WP_068835086.1, WP_068832108.1

Subsystem: Folate Metabolism